Pathway: Carbapenem biosynthesis - Proteus penneri
KEGG pathway ppee00332
Organism: Proteus penneri (Prokaryotes > Bacteria > Enterobacteria > Proteus)
Derived from the reference map by orthology, which does not show that the pathway is active here.
Only part of this genome's gene assignments is listed here.
Class: Metabolism > Biosynthesis of other secondary metabolites

[Reactions]
  L-Glutamate => L-Glutamyl 5-phosphate. ATP + L-Glutamate <=> ADP + L-Glutamyl 5-phosphate (R00239, EC 2.7.2.11). Catalysed by glutamate 5-kinase: proB (I6G31_04935).
  L-Glutamyl 5-phosphate => L-Glutamate 5-semialdehyde. L-Glutamate 5-semialdehyde + Orthophosphate + NADP+ <=> L-Glutamyl 5-phosphate + NADPH + H+ (R03313, EC 1.2.1.41). Catalysed by glutamate-5-semialdehyde dehydrogenase: I6G31_04930.
